Tetrahydrofolate biosynthesis in Rhynchosporium secalis

Class: Cofactor biosynthesis. Proteins placed by automatic annotation (unreviewed entries).

Sub-pathway: 4-aminobenzoate from chorismate
Step 1 of 2: aminodeoxychorismate synthase (EC 2.6.1.85). Genes: RSE6_11055 (A0A1E1MM13)
  chorismate + L-glutamine = 4-amino-4-deoxychorismate + L-glutamate [RHEA:11672]

Sub-pathway: 7,8-dihydrofolate from 2-amino-4-hydroxy-6-hydroxymethyl-7,8-dihydropteridine diphosphate and 4-aminobenzoate
Step 1 of 2: dihydropteroate synthase (EC 2.5.1.15); 2-amino-4-hydroxy-6-hydroxymethyldihydropteridine diphosphokinase (EC 2.7.6.3); dihydroneopterin aldolase (EC 4.1.2.25). Genes: RSE6_09923 (A0A1E1MJ73)
  (7,8-dihydropterin-6-yl)methyl diphosphate + 4-aminobenzoate = 7,8-dihydropteroate + diphosphate [RHEA:19949]
  6-hydroxymethyl-7,8-dihydropterin + ATP = (7,8-dihydropterin-6-yl)methyl diphosphate + AMP + H(+) [RHEA:11412]
  7,8-dihydroneopterin = 6-hydroxymethyl-7,8-dihydropterin + glycolaldehyde [RHEA:10540]

Not placed at a step:
Other members. Genes: RSE6_09294 (A0A1E1MHM4)
